# Other types of O-glycan biosynthesis - Glutamicibacter sp. ZJUTW
KEGG pathway glu00514
Organism: Glutamicibacter sp. ZJUTW (Prokaryotes > Bacteria > Actinomycetota > Glutamicibacter)
Projected from a reference pathway through KEGG orthologs, so not all of it need apply to this organism.
Class: Metabolism > Glycan biosynthesis and metabolism

O-linked glycosylation is the attachment of monosaccharides to the hydroxyl groups of amino acids, mostly serine and threonine, and is found in eukaryotes, archaea and bacteria. O-glycans exhibit diverse types of modifications where the innermost monosaccharide is N-acetylgalactosamine (map00512), mannose in mammals (map00515), and others (this map) including N-acetylglucosamine, fucose, glucose, galactose, mannose in yeast and arabinose in plants.

## Reactions
Dolichyl phosphate D-mannose + [Protein]-L-serine <=> Dolichyl phosphate + G13027 (R07620, EC 2.4.1.109). Catalysed by dolichyl-phosphate-mannose-protein mannosyltransferase: F0M17_04005.
